Pentose and glucuronate interconversion in Marisediminicola antarctica

Class: Carbohydrate metabolism. Proteins placed by automatic annotation (unreviewed entries).

Member: mannonate dehydratase (EC 4.2.1.8). Genes: BHD05_12700 (A0A7L5AII3)
  D-mannonate = 2-dehydro-3-deoxy-D-gluconate + H2O [RHEA:20097]
